Predicted complex FXYD6-GPC5-PRAMEF4-PRAMEF5
Organism: Homo sapiens
Complex Portal accession: CPX-15573

Components:
- PRAMEF4 (PRAME family member 4, UniProt O60810)
- GPC5 (Glypican-5, UniProt P78333)
- PRAMEF5 (PRAME family member 5, UniProt Q5TYX0)
- FXYD6 (FXYD domain-containing ion transport regulator 6, UniProt Q9H0Q3)

hu.MAP: huMAP3_13757.1
Evidence: machine learning method evidence used in automatic assertion (ECO:0008004)